One subsystem of EMBL GEMs Sporocytophaga myxococcoides DSM 11118, a genome-scale metabolic model of Sporocytophaga myxococcoides DSM 11118: 116 reactions and 103 genes.
The model file names no subsystems; reactions are grouped by the subsystem or pathway that their identifiers have in BiGG, VMH, KEGG or MetaCyc, so a group may be only a fragment of its pathway.

reaction | equation | compartment | EC | gene rule | PMID
4-aminobenzoate synthase | 4-amino-4-deoxychorismate -> 4-Aminobenzoate + H+ + Pyruvate | cytosol | 4.1.3.38 | WP_028980967.1 or WP_037576634.1 | -
Dihydropteroate synthase | 4-Aminobenzoate + 6-hydroxymethyl-dihydropterin pyrophosphate -> Dihydropteroate + Diphosphate | cytosol | 2.5.1.15 | WP_081671089.1 | -
Dihydrofolate synthase | ATP + Dihydropteroate + L-Glutamate -> ADP + 7,8-Dihydrofolate + H+ + Phosphate | cytosol | 6.3.2.17 | WP_051313760.1 or WP_081671089.1 | -
Dihydrofolate reductase | 7,8-Dihydrofolate + H+ + NADPH <-> NADP+ + 5,6,7,8-Tetrahydrofolate | cytosol | 1.5.1.3 | WP_028978482.1 or WP_028980472.1 | -
1-deoxy-D-xylulose 5-phosphate synthase | Glyceraldehyde 3-phosphate + H+ + Pyruvate -> CO2 + 1-deoxy-D-xylulose 5-phosphate | cytosol | 2.2.1.7 | WP_028978995.1 | -
1-deoxy-D-xylulose reductoisomerase | 1-deoxy-D-xylulose 5-phosphate + H+ + NADPH -> 2-C-methyl-D-erythritol 4-phosphate + NADP+ | cytosol | 1.1.1.267 | WP_028981799.1 | -
2-C-methyl-D-erythritol 4-phosphate cytidylyltransferase | 2-C-methyl-D-erythritol 4-phosphate + CTP + H+ -> 4-(cytidine 5'-diphospho)-2-C-methyl-D-erythritol + Diphosphate | cytosol | 2.7.7.60 | WP_028981869.1 | -
4-(cytidine 5'-diphospho)-2-C-methyl-D-erythritol kinase | 4-(cytidine 5'-diphospho)-2-C-methyl-D-erythritol + ATP -> 2-phospho-4-(cytidine 5'-diphospho)-2-C-methyl-D-erythritol + ADP + H+ | cytosol | 2.7.1.148 | WP_028981532.1 | -
2-C-methyl-D-erythritol 2,4-cyclodiphosphate synthase | 2-phospho-4-(cytidine 5'-diphospho)-2-C-methyl-D-erythritol -> 2-C-methyl-D-erythritol 2,4-cyclodiphosphate + CMP | cytosol | 4.6.1.12 | WP_028981464.1 | -
2C-methyl-D-erythritol 2,4 cyclodiphosphate dehydratase | 2-C-methyl-D-erythritol 2,4-cyclodiphosphate + NADH -> 1-hydroxy-2-methyl-2-(E)-butenyl 4-diphosphate + H2O + NAD+ | cytosol | - | WP_028980373.1 | -
1-hydroxy-2-methyl-2-(E)-butenyl 4-diphosphate reductase (dmpp) | H+ + 1-hydroxy-2-methyl-2-(E)-butenyl 4-diphosphate + NADH -> Dimethylallyl diphosphate + H2O + NAD+ | cytosol | 1.17.1.2 | WP_028981416.1 or WP_051312978.1 | -
Dimethylallyltranstransferase | Dimethylallyl diphosphate + Isopentenyl diphosphate -> Geranyl diphosphate + Diphosphate | cytosol | 2.5.1.1 | WP_028979775.1 or WP_028979982.1 | -
Geranyltranstransferase | Geranyl diphosphate + Isopentenyl diphosphate -> Farnesyl diphosphate + Diphosphate | cytosol | 2.5.1.10 | WP_028979775.1 or WP_028979982.1 | -
Octaprenyl pyrophosphate synthase | Farnesyl diphosphate + 5 Isopentenyl diphosphate -> All-trans-Octaprenyl diphosphate + 5 Diphosphate | cytosol | 2.5.1.90 | WP_028979982.1 | -
1,4-dihydroxy-2-naphthoate octaprenyltransferase | 1,4-Dihydroxy-2-naphthoate + All-trans-Octaprenyl diphosphate -> 2-Demethylmenaquinone 8 + CO2 + H+ + Diphosphate | cytosol | - | WP_037573477.1 | -
S-adenosylmethione:2-demethylmenaquinone methyltransferase | 2-Demethylmenaquinone 8 + S-Adenosyl-L-methionine -> S-Adenosyl-L-homocysteine + H+ + Menaquinone 8 | cytosol | - | WP_028980813.1 | -
1,4-dihydroxy-2-naphthoate octaprenyltransferase | 1,4-Dihydroxy-2-naphthoate + H+ + All-trans-Octaprenyl diphosphate -> 2-Demethylmenaquinol 8 + CO2 + Diphosphate | cytosol | 2.5.1.74 | WP_037573477.1 | -
S-adenosylmethione:2-demthylmenaquinole methyltransferase (menaquinone 8) | 2-Demethylmenaquinol 8 + S-Adenosyl-L-methionine -> S-Adenosyl-L-homocysteine + H+ + Menaquinol 8 | cytosol | 2.1.1.163 | WP_028980813.1 or WP_028981999.1 | -
Undecaprenyl diphosphate synthase | Farnesyl diphosphate + 8 Isopentenyl diphosphate -> 8 Diphosphate + Undecaprenyl diphosphate | cytosol | 2.5.1, 2.5.1.31, 2.5.1. | WP_028979925.1 | -
Isopentenyl-diphosphate D-isomerase | Isopentenyl diphosphate <-> Dimethylallyl diphosphate | cytosol | 5.3.3.2 | WP_037574915.1 | -
1-hydroxy-2-methyl-2-(E)-butenyl 4-diphosphate reductase (ipdp) | H+ + 1-hydroxy-2-methyl-2-(E)-butenyl 4-diphosphate + NADH -> H2O + Isopentenyl diphosphate + NAD+ | cytosol | 1.17.1.2 | WP_028981416.1 or WP_051312978.1 | -
Pyridoxine 5'-phosphate synthase | 1-deoxy-D-xylulose 5-phosphate + NAD+ + O-Phospho-4-hydroxy-L-threonine -> CO2 + H+ + 2 H2O + NADH + Pyridoxine 5'-phosphate + Phosphate | cytosol | - | WP_028979493.1 or (WP_028979493.1 and WP_028979933.1) | -
Pyridoxine 5'-phosphate oxidase | O2 + Pyridoxine 5'-phosphate -> Hydrogen peroxide + Pyridoxal 5'-phosphate | cytosol | 1.4.3.5 | WP_028978564.1 or WP_028981286.1 | -
D-alanine transaminase | D-Alanine + Pyridoxal 5'-phosphate -> Pyridoxamine 5'-phosphate + Pyruvate | cytosol | - | WP_028980758.1 | -
Hypothetical enyme | H2O + Pyridoxamine 5'-phosphate -> Phosphate + Pyridoxamine | cytosol | 3.1.3.74 | WP_028979623.1 | -
Pyridoxamine 5'-phosphate oxidase | H2O + O2 + Pyridoxamine 5'-phosphate -> Hydrogen peroxide + Ammonium + Pyridoxal 5'-phosphate | cytosol | 1.4.3.5 | WP_028978564.1 or WP_028981286.1 | -
Alanine transaminase | L-Alanine + Pyridoxal 5'-phosphate -> Pyridoxamine 5'-phosphate + Pyruvate | cytosol | - | WP_028980758.1 | -
Pyridoxal 5-phosphate phosphatase | H2O + Pyridoxal 5'-phosphate -> Phosphate + Pyridoxal | cytosol | 3.1.3.74 | WP_028979623.1 | -
Pyridoxal kinase | ATP + Pyridoxal -> ADP + H+ + Pyridoxal 5'-phosphate | cytosol | 2.7.1.35 | - | -
Pyridoxine 5-phosphate phosphatase | H2O + Pyridoxine 5'-phosphate -> Phosphate + Pyridoxine | cytosol | 3.1.3.74 | WP_028979623.1 | -
Thiazole phosphate synthesis | ATP + Dehydroglycine + 1-deoxy-D-xylulose 5-phosphate + H+ + IscS with bound sulfur + NADPH -> 4-Methyl-5-(2-phosphoethyl)-thiazole + AMP + CO2 + 2 H2O + IscS sulfur acceptor protein + NADP+ + Diphosphate | cytosol | - | - | -
Thiamine-phosphate diphosphorylase | 2-Methyl-4-amino-5-hydroxymethylpyrimidine diphosphate + 4-Methyl-5-(2-phosphoethyl)-thiazole + H+ -> Diphosphate + Thiamin monophosphate | cytosol | 2.5.1.3 | WP_028979823.1 or WP_028979824.1 | -
Thiamine-phosphate kinase | ATP + Thiamin monophosphate -> ADP + Thiamine diphosphate | cytosol | 2.7.4.16 | WP_028982036.1 | -
2-oxoglutarate decarboxylase | 2-Oxoglutarate + H+ + Thiamine diphosphate -> CO2 + Succinate semialdehyde-thiamin diphosphate anion | cytosol | 4.1.1.71 | - | -
2-succinyl-6-hydroxy-2,4-cyclohexadiene 1-carboxylate synthase | Isochorismate + Succinate semialdehyde-thiamin diphosphate anion -> 2-Succinyl-6-hydroxy-2,4-cyclohexadiene-1-carboxylate + Pyruvate + Thiamine diphosphate | cytosol | - | WP_028980991.1 | -
O-succinylbenzoate-CoA synthase | 2-Succinyl-6-hydroxy-2,4-cyclohexadiene-1-carboxylate -> H2O + O-Succinylbenzoate | cytosol | 4.2.1.113 | WP_028980494.1 | -
O-succinylbenzoate-CoA ligase | ATP + CoA + O-Succinylbenzoate -> AMP + Diphosphate + O-Succinylbenzoyl-CoA | cytosol | 6.2.1.26 | WP_081671052.1 | -
Naphthoate synthase | O-Succinylbenzoyl-CoA -> CoA + 1,4-Dihydroxy-2-naphthoate | cytosol | 4.1.3.36 | WP_028979762.1 | -
ISC Cysteine desulfuration | L-Cysteine + IscS sulfur acceptor protein -> L-Alanine + IscS with bound sulfur | cytosol | - | WP_028978914.1 | -
4-amino-2-methyl-5-phosphomethylpyrimidine synthetase | 5-amino-1-(5-phospho-D-ribosyl)imidazole + H2O -> 4-Amino-2-methyl-5-phosphomethylpyrimidine + 2 Formate + 4 H+ | cytosol | - | WP_028979826.1 | -
Phosphomethylpyrimidine kinase | 4-Amino-2-methyl-5-phosphomethylpyrimidine + ATP -> 2-Methyl-4-amino-5-hydroxymethylpyrimidine diphosphate + ADP | cytosol | 2.7.4.7 | WP_028979824.1 | -
4-amino-2-methyl-5-phosphomethylpyrimidine synthetase | 5-amino-1-(5-phospho-D-ribosyl)imidazole + H2O + NAD+ -> 4-Amino-2-methyl-5-phosphomethylpyrimidine + 2 Formate + 3 H+ + NADH | cytosol | - | WP_028979826.1 | -
Aspartate 1-decarboxylase | L-Aspartate + H+ -> Beta-Alanine + CO2 | cytosol | 4.1.1.15 | WP_028978734.1 or WP_051313772.1 | -
Pantothenate synthase | Beta-Alanine + ATP + (R)-Pantoate -> AMP + H+ + (R)-Pantothenate + Diphosphate | cytosol | 6.3.2.1 | WP_028978733.1 | -
Pantothenate kinase | ATP + (R)-Pantothenate -> D-4'-Phosphopantothenate + ADP + H+ | cytosol | 2.7.1.33 | WP_028978768.1 or WP_028980789.1 | -
L-aspartate oxidase | L-Aspartate + O2 -> H+ + Hydrogen peroxide + Iminoaspartate | cytosol | 1.4.3.16 | - | -
Quinolinate synthase | Dihydroxyacetone phosphate + Iminoaspartate -> 2 H2O + Phosphate + Quinolinate | cytosol | 2.5.1.72 | - | -
Nicotinate-nucleotide diphosphorylase (carboxylating) | 2 H+ + 5-Phospho-alpha-D-ribose 1-diphosphate + Quinolinate -> CO2 + Nicotinate D-ribonucleotide + Diphosphate | cytosol | 2.4.2.19 | WP_051312874.1 | -
Biotin synthase (ala-L producing) | L-Cysteine + Dethiobiotin -> L-Alanine + Biotin + 2 H+ | cytosol | - | WP_028981645.1 | -
Biotin synthase | Dethiobiotin + 2 Sulfur <-> Biotin + Hydrogen sulfide | cytosol | 2.8.1.6 | - | -
Biotin synthase | S-Adenosyl-L-methionine + Dethiobiotin + Sulfur -> Biotin + 5'-Deoxyadenosine + H+ + L-Methionine | cytosol | 2.8.1.6 | WP_028981645.1 | -
5'-deoxyadenosine nuclosidase | 5'-Deoxyadenosine + H2O -> 5'-deoxyribose + Adenine | cytosol | - | - | -
3,4-Dihydroxy-2-butanone-4-phosphate synthase | D-Ribulose 5-phosphate -> 3,4-dihydroxy-2-butanone 4-phosphate + Formate + H+ | cytosol | 4.1.99.12 | WP_028979341.1 | -
Riboflavin synthase | 4-(1-D-Ribitylamino)-5-aminouracil + 3,4-dihydroxy-2-butanone 4-phosphate -> 6,7-Dimethyl-8-(1-D-ribityl)lumazine + 2 H2O + Phosphate | cytosol | 2.5.1.78 | WP_028978870.1 or WP_028980217.1 or (WP_028978870.1 and WP_028980217.1) | -
Riboflavin synthase | 2 6,7-Dimethyl-8-(1-D-ribityl)lumazine -> 4-(1-D-Ribitylamino)-5-aminouracil + Riboflavin | cytosol | 2.5.1.9 | WP_028978870.1 or WP_028980217.1 or (WP_028978870.1 and WP_028980217.1) | -
Riboflavin kinase | ATP + Riboflavin -> ADP + FMN + H+ | cytosol | 2.7.1.26 | WP_028979392.1 | -
FMN adenylyltransferase | ATP + FMN + H+ -> FAD + Diphosphate | cytosol | 2.7.7.2 | WP_028979392.1 | -
FMN reductase | FMN + H+ + NADH -> Reduced FMN + NAD+ | cytosol | 1.5.1.42 | WP_028981428.1 or WP_037576610.1 | -
FMN reductase | FMN + H+ + NADPH -> Reduced FMN + NADP+ | cytosol | 1.5.1.39 | WP_028981428.1 | -
Erythrose 4-phosphate dehydrogenase | D-Erythrose 4-phosphate + H2O + NAD+ <-> 4-Phospho-D-erythronate + 2 H+ + NADH | cytosol | 1.2.1.72 | WP_028981707.1 or WP_037574820.1 | -
Erythronate 4-phosphate (4per) dehydrogenase | 4-Phospho-D-erythronate + NAD+ <-> H+ + NADH + 2-Oxo-3-hydroxy-4-phosphobutanoate | cytosol | 1.1.1.290 | WP_037574567.1 | -
O-Phospho-4-hydroxy-L-threonine:2-oxoglutarate aminotransferase | L-Glutamate + 2-Oxo-3-hydroxy-4-phosphobutanoate <-> 2-Oxoglutarate + O-Phospho-4-hydroxy-L-threonine | cytosol | 2.6.1.52 | WP_028979435.1 or WP_028982009.1 | -
4-Hydroxy-L-threonine synthase | H2O + O-Phospho-4-hydroxy-L-threonine -> 4-Hydroxy-L-threonine + Phosphate | cytosol | 4.2.3.1 | WP_028981405.1 | -
4-Hydroxy-L-threonine kinase | 4-Hydroxy-L-threonine + ATP -> ADP + H+ + O-Phospho-4-hydroxy-L-threonine | cytosol | 2.7.1 | - | -
GDP diphosphokinase | ATP + GDP -> AMP + H+ + Guanosine 3',5'-bis(diphosphate) | cytosol | 2.7.6.5 | WP_028981022.1 | -
Guanosine-3',5'-bis(diphosphate) 3'-diphosphatase | H2O + Guanosine 3',5'-bis(diphosphate) -> GDP + Diphosphate | cytosol | 3.1.7.2 | - | -
Glutathione oxidoreductase | Oxidized glutathione + H+ + NADPH <-> 2 Reduced glutathione + NADP+ | cytosol | 1.8.1.7 | - | -
GTP cyclohydrolase I | GTP + H2O -> 2-Amino-4-hydroxy-6-(erythro-1,2,3-trihydroxypropyl)dihydropteridine triphosphate + Formate + H+ | cytosol | 3.5.4.16 | WP_028978190.1 | -
Dihydroneopterin triphosphate pyrophosphatase | 2-Amino-4-hydroxy-6-(erythro-1,2,3-trihydroxypropyl)dihydropteridine triphosphate + H2O -> Dihydroneopterin monophosphate + H+ + Diphosphate | cytosol | 3.6.1.67 | WP_028978271.1 or WP_028981802.1 or WP_028982532.1 | -
Dihydroneopterin monophosphate dephosphorylase | Dihydroneopterin monophosphate + H2O -> Dihydroneopterin + Phosphate | cytosol | 3.6.1.- | WP_028978271.1 or WP_028982532.1 or WP_051313072.1 | -
Dihydroneopterin aldolase reversible | Dihydroneopterin <-> 6-hydroxymethyl dihydropterin + Glycolaldehyde | cytosol | 4.1.2.25 | WP_028979380.1 | -
6-hydroxymethyl-dihydropterin pyrophosphokinase | 6-hydroxymethyl dihydropterin + ATP -> 6-hydroxymethyl-dihydropterin pyrophosphate + AMP + H+ | cytosol | 2.7.6.3 | WP_037576555.1 | -
GTP cyclohydrolase II (25drapp) | GTP + 3 H2O -> 2,5-Diamino-6-(ribosylamino)-4-(3H)-pyrimidinone 5'-phosphate + Formate + 2 H+ + Diphosphate | cytosol | 3.5.4.25 | WP_028979341.1 | -
Diaminohydroxyphosphoribosylaminopryrimidine deaminase (25drapp) | 2,5-Diamino-6-(ribosylamino)-4-(3H)-pyrimidinone 5'-phosphate + H+ + H2O -> 5-Amino-6-(5'-phosphoribosylamino)uracil + Ammonium | cytosol | 3.5.4.26 | WP_028979809.1 | -
5-amino-6-(5-phosphoribosylamino)uracil reductase | 5-Amino-6-(5'-phosphoribosylamino)uracil + H+ + NADPH -> 5-Amino-6-(5'-phosphoribitylamino)uracil + NADP+ | cytosol | 1.1.1.193 | WP_028979809.1 or WP_028980871.1 or (WP_028978870.1 and WP_028980217.1) | -
Pyrimidine phosphatase | 5-Amino-6-(5'-phosphoribitylamino)uracil + H2O -> 4-(1-D-Ribitylamino)-5-aminouracil + Phosphate | cytosol | 3.1.3.- | WP_028978870.1 and WP_028980217.1 | -
GTP diphosphokinase | ATP + GTP -> AMP + Guanosine 3'-diphosphate 5'-triphosphate + H+ | cytosol | 2.7.6.5 | WP_028981022.1 | -
Guanosine 3'-diphosphate 5'-triphosphate 3'-diphosphatase | Guanosine 3'-diphosphate 5'-triphosphate + H2O -> GTP + Diphosphate | cytosol | 3.1.7.2 | - | -
Hydroxymethylpyrimidine kinase (ATP) | 4-Amino-5-hydroxymethyl-2-methylpyrimidine + ATP -> 4-Amino-2-methyl-5-phosphomethylpyrimidine + ADP + H+ | cytosol | 2.7.1.49 | WP_028979824.1 | -
Isochorismate synthase | Chorismate <-> Isochorismate | cytosol | 5.4.4.2 | WP_051313264.1 | -
Lipoyl(octanoyl) transferase | H+ + Octanoyl-ACP (n-C8:0ACP) -> Acyl carrier protein + Octanoate (protein bound) | cytosol | - | WP_028979780.1 | -
Lipoate synthase | [4Fe-4S] iron-sulfur cluster + 2 S-Adenosyl-L-methionine + H+ + NAD+ + Octanoate (protein bound) -> [2Fe-2S] iron-sulfur cluster + 2 5'-Deoxyadenosine + 2 Fe2+ + Lipoate (protein bound) + 2 L-Methionine + NADH | cytosol | - | WP_028981457.1 | -
Biotin synthase | [2Fe-2S] iron-sulfur cluster + S-Adenosyl-L-methionine + Dethiobiotin -> [2Fe-1S] desulfurated iron-sulfur cluster + Biotin + 5'-Deoxyadenosine + H+ + L-Methionine | cytosol | - | WP_028981645.1 | -
SUF [2Fe-2S] regeneration | [2Fe-1S] desulfurated iron-sulfur cluster + ATP + H2O + SufBCD scaffold complex + SufSE with bound sulfur -> ADP + 5 H+ + Phosphate + SufBCD with bound [2Fe-2S] cluster + SufSE sulfur acceptor complex | cytosol | - | WP_028979417.1 and WP_028979418.1 and WP_028979419.1 and WP_028979420.1 and WP_028979421.1 | -
SUF [2Fe-2S] Synthesis II | ATP + FADH2 + 2 Fe2+ + H2O + SufBCD with bound [2Fe-2S] cluster + 2 SufSE with bound sulfur -> ADP + FAD + 7 H+ + Phosphate + SufBCD with two bound [2Fe-2S] clusters + 2 SufSE sulfur acceptor complex | cytosol | - | - | -
SUF [4Fe-4S] Reduction | FADH2 + 2 H+ + SufBCD with two bound [2Fe-2S] clusters -> FAD + SufBCD with bound [4Fe-4S] cluster | cytosol | - | WP_028979419.1 and WP_028979420.1 and WP_028979421.1 | -
SUF [4Fe-4S] Transfer | 4 H+ + SufBCD with bound [4Fe-4S] cluster -> [4Fe-4S] iron-sulfur cluster + SufBCD scaffold complex | cytosol | - | - | -
SUF Cysteine desulfuration | L-Cysteine + SufSE sulfur acceptor complex -> L-Alanine + SufSE with bound sulfur | cytosol | - | (WP_028979417.1 and WP_028979418.1) or (WP_028979417.1 and WP_051313727.1) | -
Ferrochelatase | Fe2+ + Protoporphyrin -> 2 H+ + Protoheme | cytosol | 4.99.1.1 | WP_028981340.1 | -
Sirohydrochlorin ferrochelatase | Fe2+ + Sirohydrochlorin -> 3 H+ + Siroheme | cytosol | 4.99.1.4 | WP_037575412.1 or WP_081670974.1 | -
3-methyl-2-oxobutanoate hydroxymethyltransferase | 3-Methyl-2-oxobutanoate + H2O + 5,10-Methylenetetrahydrofolate -> 2-Dehydropantoate + 5,6,7,8-Tetrahydrofolate | cytosol | 2.1.2.11 | WP_028981585.1 | -
2-dehydropantoate 2-reductase | 2-Dehydropantoate + H+ + NADPH -> NADP+ + (R)-Pantoate | cytosol | 1.1.1.169 | WP_051313153.1 | -
NAD diphosphatase | H2O + NAD+ -> AMP + 2 H+ + NMN | cytosol | 3.6.1.9 | WP_028980976.1 | -
Nicotinamide-nucleotide adenylyltransferase | ATP + H+ + NMN -> NAD+ + Diphosphate | cytosol | 2.7.7.18 | WP_028979665.1 or WP_028980650.1 or WP_028981736.1 | -
Nicotinamide-nucleotide amidase | H2O + NMN -> Ammonium + Nicotinate D-ribonucleotide | cytosol | 3.5.1.42 | - | -
NAD kinase | ATP + NAD+ -> ADP + H+ + NADP+ | cytosol | 2.7.1.23 | WP_028979927.1 | -
NAD nucleosidase | H2O + NAD+ -> ADPribose + H+ + Nicotinamide | cytosol | 3.5.1.- | - | -
NAD synthase (nh3) | ATP + Deamino-NAD+ + Ammonium -> AMP + H+ + NAD+ + Diphosphate | cytosol | 6.3.1.5 | WP_028979993.1 | -
Nmn hydrolysis | H2O + NMN -> Phosphate + N Ribosylnicotinamide C11H15N2O5 | extracellular space | 3.1.3.5 | WP_028979400.1 | -
Phosphopantothenoylcysteine decarboxylase | N-((R)-4-Phosphopantothenoyl)-L-cysteine + H+ -> CO2 + Pantetheine 4'-phosphate | cytosol | 4.1.1.36 | WP_037574873.1 | -
Pantetheine-phosphate adenylyltransferase | ATP + H+ + Pantetheine 4'-phosphate -> Dephospho-CoA + Diphosphate | cytosol | 2.7.7.3 | WP_028982305.1 or WP_051313484.1 | -
Dephospho-CoA kinase | ATP + Dephospho-CoA -> ADP + CoA + H+ | cytosol | 2.7.1.24 | WP_028979689.1 | -
Ribosylnicotinamide kinase | ATP + N Ribosylnicotinamide C11H15N2O5 -> ADP + H+ + NMN | cytosol | 2.7.1.22 | WP_028980650.1 or WP_028981750.1 | -
Tyrosine lyase | S-Adenosyl-L-methionine + NADPH + L-Tyrosine -> P-Cresol + 5'-Deoxyadenosine + Dehydroglycine + H+ + L-Methionine + NADP+ | cytosol | 4.1.99.19 | WP_028979822.1 | -
Coproporphyrinogen oxidase (O2 required) | Coproporphyrinogen III + 2 H+ + O2 -> 2 CO2 + 2 H2O + Protoporphyrinogen IX | cytosol | 1.3.3.3 | WP_028980214.1 or WP_028981155.1 | -
Protoporphyrinogen oxidase (aerobic) | 1.5 O2 + Protoporphyrinogen IX -> 3 H2O + Protoporphyrin | cytosol | 1.3.3.4 | WP_028979828.1 | -
Oxygen Independent coproporphyrinogen-III oxidase | 2 S-Adenosyl-L-methionine + Coproporphyrinogen III -> 2 CO2 + 2 5'-Deoxyadenosine + 2 L-Methionine + Protoporphyrinogen IX | cytosol | 1.3.99.22 | WP_028978263.1 | -
Glutamate-1-semialdehyde aminotransferase | L-Glutamate 1-semialdehyde <-> 5-Amino-4-oxopentanoate | cytosol | 5.4.3.8 | WP_028979385.1 | -
Porphobilinogen synthase | 2 5-Amino-4-oxopentanoate -> H+ + 2 H2O + Porphobilinogen | cytosol | 4.2.1.24 | WP_037576494.1 | -
Hydroxymethylbilane synthase | H2O + 4 Porphobilinogen -> Hydroxymethylbilane + 4 Ammonium | cytosol | 4.3.1.8 | WP_037576433.1 | -
Uroporphyrinogen-III synthase | Hydroxymethylbilane -> H2O + Uroporphyrinogen III | cytosol | 4.2.1.75 | WP_028981158.1 or WP_081670974.1 | -
Uroporphyrinogen methyltransferase | 2 S-Adenosyl-L-methionine + Uroporphyrinogen III -> 2 S-Adenosyl-L-homocysteine + Dihydrosirohydrochlorin + H+ | cytosol | 2.1.1.107 | WP_037575412.1 or WP_081670974.1 | -
Sirohydrochlorin dehydrogenase (NAD) | Dihydrosirohydrochlorin + NAD+ -> H+ + NADH + Sirohydrochlorin | cytosol | 1.3.1.76 | WP_037575412.1 or WP_081670974.1 | -
Uroporphyrinogen decarboxylase (uroporphyrinogen III) | 4 H+ + Uroporphyrinogen III -> 4 CO2 + Coproporphyrinogen III | cytosol | 4.1.1.37 | WP_028981820.1 | -
Glutamyl-tRNA reductase | L-Glutamyl-tRNA(Glu) + H+ + NADPH -> L-Glutamate 1-semialdehyde + NADP+ + TRNA (Glu) | cytosol | 1.2.1.70 | WP_028979881.1 | -
Glutamyl-tRNA synthetase | ATP + L-Glutamate + TRNA (Glu) -> AMP + L-Glutamyl-tRNA(Glu) + Diphosphate | cytosol | 6.1.1.24 | WP_028978728.1 | -

Genes: WP_028981405.1, WP_028980967.1, WP_037576634.1, WP_028980758.1, WP_028980813.1, WP_028981999.1, WP_028979826.1, WP_028979809.1, WP_028980871.1, WP_028978870.1, WP_028980217.1, WP_028978734.1, WP_051313772.1, WP_028981645.1, WP_028981532.1, WP_028980214.1, WP_028981155.1, WP_028978263.1, WP_028979341.1, WP_028978482.1, WP_028980472.1, WP_051313760.1, WP_081671089.1, WP_037573477.1, WP_028979380.1, WP_028979775.1, WP_028979982.1, WP_028981416.1, WP_051312978.1, WP_028978271.1, WP_028982532.1, WP_051313072.1, WP_028981802.1, WP_028979689.1, WP_051313153.1, WP_028981799.1, WP_028978995.1, WP_028981707.1, WP_037574820.1, WP_028981340.1, WP_028979392.1, WP_028981428.1, WP_037576610.1, WP_028979385.1, WP_028981022.1, WP_028979881.1, WP_028978728.1, WP_028978190.1, WP_037576433.1, WP_028979824.1, WP_037576555.1, WP_028979623.1, WP_051313264.1, WP_028978914.1, WP_037574915.1, WP_028979780.1, WP_028981457.1, WP_028980373.1, WP_028981464.1, WP_028981869.1, WP_028981585.1, WP_028980976.1, WP_028979927.1, WP_028979993.1, WP_028979665.1, WP_028980650.1, WP_028981736.1, WP_028979400.1, WP_051312874.1, WP_028979762.1, WP_028979435.1, WP_028982009.1, WP_028978733.1, WP_028978564.1, WP_028981286.1, WP_028979493.1, WP_028979933.1, WP_037574567.1, WP_028978768.1, WP_028980789.1, WP_037576494.1, WP_037574873.1, WP_028979828.1, WP_028982305.1, WP_051313484.1, WP_028981750.1, WP_028979417.1, WP_028979418.1, WP_028979419.1, WP_028979420.1, WP_028979421.1, WP_051313727.1, WP_028980991.1, WP_037575412.1, WP_081670974.1, WP_081671052.1, WP_028980494.1, WP_028982036.1, WP_028979823.1, WP_028979822.1, WP_028979925.1, WP_028981158.1, WP_028981820.1

Subsystem: Cofactor and Prosthetic Group Biosynthesis